Pyridoxine 5'-phosphate biosynthesis in Dethiosulfatarculus sandiegensis

Class: Cofactor biosynthesis. Proteins placed by automatic annotation (unreviewed entries).

Sub-pathway: pyridoxine 5'-phosphate from D-erythrose 4-phosphate
Step 3 of 5: phosphoserine transaminase (EC 2.6.1.52). Genes: serC (X474_02415, A0A0D2JBQ9)
  4-(phosphooxy)-L-threonine + 2-oxoglutarate = (R)-3-hydroxy-2-oxo-4-phosphooxybutanoate + L-glutamate [RHEA:16573]
  O-phospho-L-serine + 2-oxoglutarate = 3-phosphooxypyruvate + L-glutamate [RHEA:14329]
Step 4 of 5: 4-hydroxythreonine-4-phosphate dehydrogenase (EC 1.1.1.262). Genes: pdxA (X474_00595, A0A0D2HZX4)
  4-(phosphooxy)-L-threonine + NAD(+) = 3-amino-2-oxopropyl phosphate + CO2 + NADH [RHEA:32275]
Step 5 of 5: pyridoxine 5'-phosphate synthase (EC 2.6.99.2). Genes: pdxJ (X474_25330, A0A0D2J5V9)
  3-amino-2-oxopropyl phosphate + 1-deoxy-D-xylulose 5-phosphate = pyridoxine 5'-phosphate + phosphate + 2 H2O + H(+) [RHEA:15265]
